A KEGG organism pathway
Organism: Brevibacterium linens BS258 (Prokaryotes > Bacteria > Actinomycetota > Brevibacterium)
Derived from the reference map by orthology, which does not show that the pathway is active here.

[Reactions]
Acetyl-CoA => Malonyl-CoA. ATP + Acetyl-CoA + HCO3- <=> ADP + Orthophosphate + Malonyl-CoA (R00742, EC 6.4.1.2). Catalysed by acetyl-CoA/propionyl-CoA/long-chain acyl-CoA carboxylase, biotin carboxylase, biotin carboxyl carrier protein: A2T55_07265, A2T55_12590.
Malonyl-CoA + Acyl-carrier protein => Malonyl-[acyl-carrier protein]. Malonyl-CoA + Acyl-carrier protein <=> CoA + Malonyl-[acyl-carrier protein] (R01626, EC 2.3.1.39). Catalysed by [acyl-carrier-protein] S-malonyltransferase: A2T55_08815.
Long-chain trans-2-enoyl-[acyl-carrier protein] => Long-chain acyl-[acyl-carrier protein]. Long-chain acyl-[acyl-carrier protein] + NAD+ <=> Long-chain trans-2-enoyl-[acyl-carrier protein] + NADH + H+ (R13261, EC 1.3.1.118). Catalysed by meromycolic acid enoyl-[acyl-carrier protein] reductase: A2T55_09530.
Very-long-chain trans-2-enoyl-[acyl-carrier protein] => Very-long-chain acyl-[acyl-carrier protein]. Very-long-chain acyl-[acyl-carrier protein] + NAD+ <=> Very-long-chain trans-2-enoyl-[acyl-carrier protein] + NADH + H+ (R13265, EC 1.3.1.118). Catalysed by meromycolic acid enoyl-[acyl-carrier protein] reductase: A2T55_09530.
Ultra-long-chain mono-unsaturated trans-2-enoyl-[acyl-carrier protein] => Ultra-long-chain mono-unsaturated acyl-[acyl-carrier protein]. Ultra-long-chain mono-unsaturated acyl-[acyl-carrier protein] + NAD+ <=> Ultra-long-chain mono-unsaturated trans-2-enoyl-[acyl-carrier protein] + NADH + H+ (R13269, EC 1.3.1.118). Catalysed by meromycolic acid enoyl-[acyl-carrier protein] reductase: A2T55_09530.
Ultra-long-chain di-unsaturated trans-2-enoyl-[acyl-carrier protein] => Ultra-long-chain di-unsaturated acyl-[acyl-carrier protein]. Ultra-long-chain di-unsaturated acyl-[acyl-carrier protein] + NAD+ <=> Ultra-long-chain di-unsaturated trans-2-enoyl-[acyl-carrier protein] + NADH + H+ (R13273, EC 1.3.1.118). Catalysed by meromycolic acid enoyl-[acyl-carrier protein] reductase: A2T55_09530.
Very-long-chain acyl-CoA => Very-long-chain alpha-carboxyacyl-CoA. ATP + Very-long-chain acyl-CoA + HCO3- <=> ADP + Orthophosphate + Very-long-chain alpha-carboxyacyl-CoA (R13256, EC 6.4.1.-). Catalysed by acetyl-CoA/propionyl-CoA/long-chain acyl-CoA carboxylase, biotin carboxylase, biotin carboxyl carrier protein: A2T55_07265, A2T55_12590; propionyl-CoA/long-chain acyl-CoA carboxylase carboxyl transferase subunit: A2T55_06995.
Apo-[acyl-carrier protein] => Acyl-carrier protein. CoA + Apo-[acyl-carrier protein] <=> Adenosine 3',5'-bisphosphate + Acyl-carrier protein (R01625, EC 2.7.8.7). Catalysed by holo-[acyl-carrier protein] synthase: A2T55_13250.

[Other genes on the map]
A2T55_08805: acyl carrier protein [K02078]

Name of this pathway: Mycolic acid biosynthesis - Brevibacterium linens BS258
KEGG pathway bly00074
Class: Metabolism > Lipid metabolism
